A KEGG organism pathway
Organism: Pseudodesulfovibrio portus (Prokaryotes > Bacteria > Thermodesulfobacteriota > Pseudodesulfovibrio)
Derived from the reference map by orthology, which does not show that the pathway is active here.

Reactions
Phenylacetic acid => Phenylacetyl-CoA. ATP + Phenylacetic acid + CoA <=> AMP + Diphosphate + Phenylacetyl-CoA (R02539, EC 6.2.1.30). Catalysed by phenylacetate-CoA ligase: paaK-1 (JCM14722_26190), paaK-2 (JCM14722_00490).
Phenylacetyl-CoA => Phenylacetic acid. Phenylacetyl-CoA + H2O <=> Phenylacetic acid + CoA (R09840, EC 3.1.2.-). Catalysed by acyl-CoA thioesterase: paaI (JCM14722_08570).
Phenylpyruvate <=> L-Phenylalanine. L-Phenylalanine + 2-Oxoglutarate <=> Phenylpyruvate + L-Glutamate (R00694, EC 2.6.1.1, 2.6.1.9). Catalysed by aspartate aminotransferase: aspB (JCM14722_21280); histidinol-phosphate aminotransferase: hisC (JCM14722_15560); aspartate aminotransferase: JCM14722_13380.
Phenylpyruvate <=> 2-Hydroxy-3-phenylpropenoate (R01378, EC 5.3.2.1). Catalysed by phenylpyruvate tautomerase: JCM14722_07000.
L-Phenylalanine => 2-Phenylacetamide. L-Phenylalanine + Oxygen <=> 2-Phenylacetamide + CO2 (R00698, EC 1.11.1.21). Catalysed by catalase-peroxidase: katG (JCM14722_23050).

This pathway is Phenylalanine metabolism - Pseudodesulfovibrio portus.
KEGG pathway ppor00360
Class: Metabolism > Amino acid metabolism
